Pathway: Monobactam biosynthesis - Capnocytophaga canimorsus
KEGG pathway ccm00261
Organism: Capnocytophaga canimorsus (Prokaryotes > Bacteria > Bacteroidota > Capnocytophaga)
Projected from a reference pathway through KEGG orthologs, so not all of it need apply to this organism.
Class: Metabolism > Biosynthesis of other secondary metabolites

Monobactams are beta-lactam antibiotics containing a monocyclic beta-lactam nucleus, which is structurally different from penicillin and cephalosporin core structures with another fused ring. This diagram shows biosynthesis of nocardicin A, a naturally occurring monobactam, via the pentapeptide formed by condensation of L-4-hydroxyphenylglycine (L-pHPG), L-arginine and L-serine. Other naturally occurring monobactams are also shown but the biosynthetic pathway is not yet fully characterized. Sulfazecin and other 3-aminomonobactamic acid derivatives are derived from serine or threonine, and tabtoxinine-beta-lactam is a phytotoxin. Aztreonam, a synthetic monobactam originally isolated as SQ 26,180 from Chromobacterium violaceum, is the first clinically used monobactam.

Reactions:
  L-Aspartate => 4-Phospho-L-aspartate. ATP + L-Aspartate <=> ADP + 4-Phospho-L-aspartate (R00480, EC 2.7.2.4). Catalysed by aspartate kinase: Ccan_13560; bifunctional aspartokinase / homoserine dehydrogenase 1: Ccan_19520.
  Sulfate => Adenylyl sulfate. ATP + Sulfate <=> Diphosphate + Adenylyl sulfate (R00529, EC 2.7.7.4). Catalysed by sulfate adenylyltransferase subunit 1: Ccan_09130; sulfate adenylyltransferase subunit 2: Ccan_07560.
  Pyruvate + L-Aspartate 4-semialdehyde => (2S,4S)-4-Hydroxy-2,3,4,5-tetrahydrodipicolinate. L-Aspartate 4-semialdehyde + Pyruvate <=> (2S,4S)-4-Hydroxy-2,3,4,5-tetrahydrodipicolinate + H2O (R10147, EC 4.3.3.7). Catalysed by 4-hydroxy-tetrahydrodipicolinate synthase: Ccan_10820.
  (2S,4S)-4-Hydroxy-2,3,4,5-tetrahydrodipicolinate => 2,3,4,5-Tetrahydrodipicolinate. 2,3,4,5-Tetrahydrodipicolinate + NAD+ + H2O <=> (2S,4S)-4-Hydroxy-2,3,4,5-tetrahydrodipicolinate + NADH + H+ (R04198, EC 1.17.1.8). Catalysed by 4-hydroxy-tetrahydrodipicolinate reductase: Ccan_17320.
  (2S,4S)-4-Hydroxy-2,3,4,5-tetrahydrodipicolinate => 2,3,4,5-Tetrahydrodipicolinate. 2,3,4,5-Tetrahydrodipicolinate + NADP+ + H2O <=> (2S,4S)-4-Hydroxy-2,3,4,5-tetrahydrodipicolinate + NADPH + H+ (R04199, EC 1.17.1.8). Catalysed by 4-hydroxy-tetrahydrodipicolinate reductase: Ccan_17320.

Other genes on the map:
  Ccan_04720: Aspartate-semialdehyde dehydrogenase [K00133; EC 1.2.1.11]
